Organism: Actinidia chinensis
Source: MapMan bin assignment (PLAZA 5.0)

Genes assigned to this bin (1):
- Actinidia22076

MapMan bin: Coenzyme metabolism > prenylquinone biosynthesis > plastoquinone biosynthesis > homogentisate solanesyltransferase (HST)
Identifier: 7.8.4.1
Parent bin: Coenzyme metabolism > prenylquinone biosynthesis > plastoquinone biosynthesis
